Organism: Pycnonotus jocosus. Proteins placed by automatic annotation (unreviewed entries).

Member: medium-chain acyl-CoA dehydrogenase (EC 1.3.8.7). Genes: Acadm_0 (PYCJOC_R02807, A0A7L2PBQ6)
  hexanoyl-CoA + oxidized [electron-transfer flavoprotein] + H(+) = (2E)-hexenoyl-CoA + reduced [electron-transfer flavoprotein] [RHEA:43464]
  oxidized [electron-transfer flavoprotein] + hexadecanoyl-CoA + H(+) = (2E)-hexadecenoyl-CoA + reduced [electron-transfer flavoprotein] [RHEA:43448]
  tetradecanoyl-CoA + oxidized [electron-transfer flavoprotein] + H(+) = (2E)-tetradecenoyl-CoA + reduced [electron-transfer flavoprotein] [RHEA:47316]
  dodecanoyl-CoA + oxidized [electron-transfer flavoprotein] + H(+) = (2E)-dodecenoyl-CoA + reduced [electron-transfer flavoprotein] [RHEA:47296]
  a medium-chain 2,3-saturated fatty acyl-CoA + oxidized [electron-transfer flavoprotein] + H(+) = a medium-chain (2E)-enoyl-CoA + reduced [electron-transfer flavoprotein] [RHEA:14477]
  pentanoyl-CoA + oxidized [electron-transfer flavoprotein] + H(+) = (2E)-pentenoyl-CoA + reduced [electron-transfer flavoprotein] [RHEA:43456]
  decanoyl-CoA + oxidized [electron-transfer flavoprotein] + H(+) = (2E)-decenoyl-CoA + reduced [electron-transfer flavoprotein] [RHEA:48176]
  octanoyl-CoA + oxidized [electron-transfer flavoprotein] + H(+) = (2E)-octenoyl-CoA + reduced [electron-transfer flavoprotein] [RHEA:48180]
Member: long-chain-acyl-CoA dehydrogenase (EC 1.3.8.8). Genes: Acadl (PYCJOC_R05659, A0A7L2PIG8)
  hexanoyl-CoA + oxidized [electron-transfer flavoprotein] + H(+) = (2E)-hexenoyl-CoA + reduced [electron-transfer flavoprotein] [RHEA:43464]
  tetradecanoyl-CoA + oxidized [electron-transfer flavoprotein] + H(+) = (2E)-tetradecenoyl-CoA + reduced [electron-transfer flavoprotein] [RHEA:47316]
  oxidized [electron-transfer flavoprotein] + hexadecanoyl-CoA + H(+) = (2E)-hexadecenoyl-CoA + reduced [electron-transfer flavoprotein] [RHEA:43448]
  dodecanoyl-CoA + oxidized [electron-transfer flavoprotein] + H(+) = (2E)-dodecenoyl-CoA + reduced [electron-transfer flavoprotein] [RHEA:47296]
  decanoyl-CoA + oxidized [electron-transfer flavoprotein] + H(+) = (2E)-decenoyl-CoA + reduced [electron-transfer flavoprotein] [RHEA:48176]
  octanoyl-CoA + oxidized [electron-transfer flavoprotein] + H(+) = (2E)-octenoyl-CoA + reduced [electron-transfer flavoprotein] [RHEA:48180]
  oxidized [electron-transfer flavoprotein] + (9Z)-octadecenoyl-CoA + H(+) = (2E,9Z)-octadecadienoyl-CoA + reduced [electron-transfer flavoprotein] [RHEA:47300]
  octadecanoyl-CoA + oxidized [electron-transfer flavoprotein] + H(+) = (2E)-octadecenoyl-CoA + reduced [electron-transfer flavoprotein] [RHEA:47240]
  eicosanoyl-CoA + oxidized [electron-transfer flavoprotein] + H(+) = (2E)-eicosenoyl-CoA + reduced [electron-transfer flavoprotein] [RHEA:47236]
  a long-chain 2,3-saturated fatty acyl-CoA + oxidized [electron-transfer flavoprotein] + H(+) = a long-chain (2E)-enoyl-CoA + reduced [electron-transfer flavoprotein] [RHEA:17721]
  (5Z)-tetradecenoyl-CoA + oxidized [electron-transfer flavoprotein] + H(+) = (2E,5Z)-tetradecadienoyl-CoA + reduced [electron-transfer flavoprotein] [RHEA:47448]
  docosanoyl-CoA + oxidized [electron-transfer flavoprotein] + H(+) = (2E)-docosenoyl-CoA + reduced [electron-transfer flavoprotein] [RHEA:47228]
  tetracosanoyl-CoA + oxidized [electron-transfer flavoprotein] + H(+) = (2E)-tetracosenoyl-CoA + reduced [electron-transfer flavoprotein] [RHEA:47232]

Pathway: mitochondrial fatty acid beta-oxidation (lipid metabolism) in Pycnonotus jocosus.
